Organism: Bombilactobacillus apium. Proteins placed by automatic annotation (unreviewed entries).

Sub-pathway: UDP-N-acetyl-alpha-D-glucosamine from N-acetyl-alpha-D-glucosamine 1-phosphate
Step 1 of 1: UDP-N-acetylglucosamine diphosphorylase (EC 2.7.7.23); glucosamine-1-phosphate N-acetyltransferase (EC 2.3.1.157). Genes: glmU (HU830_04045, A0A850QX03)
  N-acetyl-alpha-D-glucosamine 1-phosphate + UTP + H(+) = UDP-N-acetyl-alpha-D-glucosamine + diphosphate [RHEA:13509]
  alpha-D-glucosamine 1-phosphate + acetyl-CoA = N-acetyl-alpha-D-glucosamine 1-phosphate + CoA + H(+) [RHEA:13725]

Pathway: UDP-N-acetyl-alpha-D-glucosamine biosynthesis (nucleotide-sugar biosynthesis) in Bombilactobacillus apium.
